Organism: Tenebrionibacter intestinalis. Proteins placed by automatic annotation (unreviewed entries).

Sub-pathway: phosphatidylglycerol from CDP-diacylglycerol
Step 1 of 2: CDP-diacylglycerol--glycerol-3-phosphate 1-phosphatidyltransferase (EC 2.7.8.5). Genes: pgsA (JJB97_00110, A0A8K0XVF4)
  a CDP-1,2-diacyl-sn-glycerol + sn-glycerol 3-phosphate = a 1,2-diacyl-sn-glycero-3-phospho-(1'-sn-glycero-3'-phosphate) + CMP + H(+) [RHEA:12593]
Step 2 of 2: phosphatidylglycerophosphatase (EC 3.1.3.27). Genes: pgpA (JJB97_04410, A0A8K0XWS9)
  a 1,2-diacyl-sn-glycero-3-phospho-(1'-sn-glycero-3'-phosphate) + H2O = a 1,2-diacyl-sn-glycero-3-phospho-(1'-sn-glycerol) + phosphate [RHEA:33751]

Pathway: phosphatidylglycerol biosynthesis (phospholipid metabolism) in Tenebrionibacter intestinalis.
